Organism: Bos taurus

Ligands in cell-cell communication lists:
- PDYN (Proenkephalin-B): listed by ConnectomeDB2025; inferred from the human pair; PMID 39009835, 7869844
- PENK (Proenkephalin-A): listed by ConnectomeDB2025; inferred from the human pair; PMID 8624732
- POMC (Pro-opiomelanocortin): listed by ConnectomeDB2025; inferred from the human pair; PMID 8624732

Receptor: OPRK1
Protein name: Kappa-type opioid receptor